Bermanella marisrubri RED65
===========================

Carbohydrate-active enzymes of this genome, by CAZy family (locus or protein name [GenBank protein]).
Taxonomy ID: 207949
Lineage: cellular organisms; Bacteria; Pseudomonadati; Pseudomonadota; Gammaproteobacteria; Oceanospirillales; Oceanospirillaceae; Bermanella
Glycoside Hydrolases (GH) in 16 proteins; GlycosylTransferases (GT) in 24 proteins; Carbohydrate Esterases (CE) in 2 proteins; Carbohydrate-Binding Modules (CBM) in 4 proteins

GH3 (1): HF888_07070 (NagZ) [QIZ84003.1]
GH13 (1): HF888_05635 [QIZ83734.1]
GH23 (5): HF888_06035 [QIZ83807.1]; HF888_08555 [QIZ84276.1]; HF888_07635 [QIZ84107.1]; HF888_13165 (MltF) [QIZ85112.1]; HF888_11620 [QIZ84830.1]
GH23+CBM50 (1): HF888_08360 [QIZ84239.1]
GH33 (1): HF888_05575 [QIZ83723.1]
GH73 (1): HF888_12105 (FlgJ) [QIZ84917.1]
GH103 (1): HF888_03355 (MltB) [QIZ83324.1]
GHnc (5): HF888_11645 [QIZ84834.1]; HF888_16305 [QIZ85902.1]; HF888_10885 [QIZ84689.1]; HF888_07550 (MltG) [QIZ84092.1]; HF888_03360 [QIZ85738.1]
GT1 (1): HF888_02745 [QIZ83214.1]
GT2 (4): HF888_06590 [QIZ83915.1]; HF888_03445 [QIZ83340.1]; HF888_06615 [QIZ83920.1]; HF888_12190 [QIZ85852.1]
GT4 (4): HF888_03425 [QIZ83336.1]; HF888_06515 [QIZ83902.1]; HF888_06595 [QIZ83916.1]; HF888_13380 [QIZ85152.1]
GT9 (1): HF888_00170 [QIZ82750.1]
GT19 (1): HF888_05145 (LpxB) [QIZ83645.1]
GT28 (1): HF888_13075 (MurG) [QIZ85095.1]
GT30 (1): HF888_15150 [QIZ85477.1]
GT51 (3): HF888_09465 [QIZ84439.1]; HF888_14390 (MrcB) [QIZ85339.1]; HF888_15310 [QIZ85509.1]
GT81 (1): HF888_05630 [QIZ83733.1]
GT107+GT107 (1): HF888_03455 [QIZ83342.1]
GT119 (2): HF888_03350 (RodA) [QIZ83323.1]; HF888_13080 (FtsW) [QIZ85096.1]
GT121 (1): HF888_06630 [QIZ83922.1]
GTnc (3): HF888_12075 (PseG) [QIZ84913.1]; HF888_14225 [QIZ85309.1]; HF888_06510 [QIZ83901.1]
CE4 (1): HF888_11130 (PuuE) [QIZ84736.1]
CE11 (1): HF888_13045 [QIZ85090.1]
CBM50 (3): HF888_04465 [QIZ83520.1]; HF888_00380 [QIZ82788.1]; HF888_14650 [QIZ85879.1]